AGORA2 Citrobacter amalonaticus FDAARGOS 122: Fatty acid oxidation
Organism: Citrobacter amalonaticus FDAARGOS 122
10 reactions and 10 genes.

- Acetyl-CoA + Butanoyl-CoA ⇌ 3-Oxohexanoyl-CoA + Coenzyme A in the cytosol. acetyl-CoA C-acyltransferase (butanoyl-CoA) (r) (EC 2.3.1.16), encoded by (Citrobacter_amalonaticus_FDAARGOS_122__.RAST.CDS.255 or Citrobacter_amalonaticus_FDAARGOS_122__.RAST.CDS.1587 or Citrobacter_amalonaticus_FDAARGOS_122__.RAST.CDS.377) or (Citrobacter_amalonaticus_FDAARGOS_122__.RAST.CDS.255 or Citrobacter_amalonaticus_FDAARGOS_122__.RAST.CDS.377 or Citrobacter_amalonaticus_FDAARGOS_122__.RAST.CDS.1587 or Citrobacter_amalonaticus_FDAARGOS_122__.RAST.CDS.4197 or Citrobacter_amalonaticus_FDAARGOS_122__.RAST.CDS.842). MetaNetX MNXR343.
- Acetyl-CoA + Hexanoyl-CoA (n-C6:0CoA) ⇌ 3-Oxooctanoyl-CoA + Coenzyme A in the cytosol. acetyl-CoA C-acyltransferase (hexanoyl-CoA) (r) (EC 2.3.1.16), encoded by Citrobacter_amalonaticus_FDAARGOS_122__.RAST.CDS.255 or Citrobacter_amalonaticus_FDAARGOS_122__.RAST.CDS.377 or Citrobacter_amalonaticus_FDAARGOS_122__.RAST.CDS.1587. MetaNetX MNXR344.
- Acetyl-CoA + Octanoyl-CoA (n-C8:0CoA) ⇌ 3-Oxodecanoyl-CoA + Coenzyme A in the cytosol. acetyl-CoA C-acyltransferase (octanoyl-CoA) (r) (EC 2.3.1.16), encoded by Citrobacter_amalonaticus_FDAARGOS_122__.RAST.CDS.255 or Citrobacter_amalonaticus_FDAARGOS_122__.RAST.CDS.377 or Citrobacter_amalonaticus_FDAARGOS_122__.RAST.CDS.1587. MetaNetX MNXR345.
- Acetyl-CoA + Decanoyl-CoA (n-C10:0CoA) ⇌ 3-Oxododecanoyl-CoA + Coenzyme A in the cytosol. acetyl-CoA C-acyltransferase (decanoyl-CoA) (r) (EC 2.3.1.16), encoded by Citrobacter_amalonaticus_FDAARGOS_122__.RAST.CDS.255 or Citrobacter_amalonaticus_FDAARGOS_122__.RAST.CDS.1587 or Citrobacter_amalonaticus_FDAARGOS_122__.RAST.CDS.377. MetaNetX MNXR346.
- Acetyl-CoA + Dodecanoyl-CoA (n-C12:0CoA) ⇌ 3-Oxotetradecanoyl-CoA + Coenzyme A in the cytosol. acetyl-CoA C-acyltransferase (dodecanoyl-CoA) (r) (EC 2.3.1.16), encoded by Citrobacter_amalonaticus_FDAARGOS_122__.RAST.CDS.377 or Citrobacter_amalonaticus_FDAARGOS_122__.RAST.CDS.1587 or Citrobacter_amalonaticus_FDAARGOS_122__.RAST.CDS.255. MetaNetX MNXR347.
- Acetyl-CoA + Tetradecanoyl-CoA (n-C14:0CoA) ⇌ 3-oxopalmitoyl-CoA(4-) + Coenzyme A in the cytosol. acetyl-CoA C-acyltransferase (tetradecanoyl-CoA) (r) (EC 2.3.1.16), encoded by Citrobacter_amalonaticus_FDAARGOS_122__.RAST.CDS.255 or Citrobacter_amalonaticus_FDAARGOS_122__.RAST.CDS.377 or Citrobacter_amalonaticus_FDAARGOS_122__.RAST.CDS.1587. MetaNetX MNXR348.
- acyl carrier protein + Acetyl-CoA ⇌ Acetyl-ACP + Coenzyme A in the cytosol. Acetyl Coenzyme A Acp Transacylase (EC 2.3.1.38), encoded by (Citrobacter_amalonaticus_FDAARGOS_122__.RAST.CDS.1255 or Citrobacter_amalonaticus_FDAARGOS_122__.RAST.CDS.3619) and Citrobacter_amalonaticus_FDAARGOS_122__.RAST.CDS.3615. MetaNetX MNXR35617.
- gamma-butyrobetainyl-CoA + Nicotinamide adenine dinucleotide ⇌ crotonobetainyl-CoA + proton + Nicotinamide adenine dinucleotide - reduced in the cytosol. Butyrobetainyl-CoA conversion to crotonobetainyl-CoA, no gene assigned.
- L-Carnitine + crotonobetainyl-CoA ⇌ L-Carnitinyl-CoA + crotonobetaine in the cytosol. crotonobetainyl-CoA: carnitine CoA transferase (EC 2.8.3.21), encoded by Citrobacter_amalonaticus_FDAARGOS_122__.RAST.CDS.2533. MetaNetX MNXR94174.
- acyl carrier protein + Malonyl-CoA ⇌ Coenzyme A + Malonyl-[acyl-carrier protein] in the cytosol. Malonyl Coenzyme A-Acp Transacylase (EC 2.3.1.85), encoded by Citrobacter_amalonaticus_FDAARGOS_122__.RAST.CDS.3616. MetaNetX MNXR35619.